One subsystem of KBase model GCF_000477435.1, a genome-scale metabolic model of Candidatus Symbiobacter mobilis CR: 4 reactions and 4 genes.
The model file names no subsystems; reactions are grouped by the subsystem or pathway that their identifiers have in BiGG, VMH, KEGG or MetaCyc, so a group may be only a fragment of its pathway.

1. aldehyde dehydrogenase (glyoxylate, NAD)
   H2O + NAD + Glyoxalate ⇌ NADH + 2 H+ + Oxalate  (cytosol)
   Genes: CENROD_RS12275

2. hydrogen-peroxide:hydrogen-peroxide oxidoreductase, EC 1.11.1.21, 1.11.1.6
   2 H2O2 → 2 H2O + O2  (cytosol)
   Genes: CENROD_RS01960

3. 10-Formyltetrahydrofolate amidohydrolase, EC 3.5.1.10
   H2O + 10-Formyltetrahydrofolate → Formate + H+ + Tetrahydrofolate  (cytosol)
   Genes: CENROD_RS10435

4. 2-Phosphoglycolate phosphohydrolase, EC 3.1.3.18
   H2O + 2-Phosphoglycolate → Phosphate + Glycolate  (cytosol)
   Genes: CENROD_RS09710

Subsystem: Glyoxylate and dicarboxylate metabolism